Organism: Sulfurifustis variabilis. Proteins placed by automatic annotation (unreviewed entries).

Sub-pathway: L-homoserine from L-aspartate
Step 1 of 3: aspartate kinase (EC 2.7.2.4). Genes: SVA_1452 (A0A1B4VDI1)
  L-aspartate + ATP = 4-phospho-L-aspartate + ADP [RHEA:23776]
Step 2 of 3: aspartate-semialdehyde dehydrogenase (EC 1.2.1.11). Genes: asd (SVA_1290, A0A1B4V3C9)
  L-aspartate 4-semialdehyde + phosphate + NADP(+) = 4-phospho-L-aspartate + NADPH + H(+) [RHEA:24284]
Step 3 of 3: homoserine dehydrogenase (EC 1.1.1.3). Genes: SVA_1698 (A0A1B4V4E1)
  L-homoserine + NAD(+) = L-aspartate 4-semialdehyde + NADH + H(+) [RHEA:15757]

Sub-pathway: O-succinyl-L-homoserine from L-homoserine
Step 1 of 1: homoserine O-succinyltransferase (EC 2.3.1.46). Genes: metAS (SVA_3773, A0A1B4VH08)
  L-homoserine + succinyl-CoA = O-succinyl-L-homoserine + CoA [RHEA:22008]

Sub-pathway: L-homocysteine from O-succinyl-L-homoserine
Step 1 of 1. Genes: metZ (SVA_0726, A0A1B4V1Z5)
  O-succinyl-L-homoserine + hydrogen sulfide = L-homocysteine + succinate [RHEA:27826]

Sub-pathway: L-methionine from L-homocysteine (MetH route)
Step 1 of 1: methionine synthase (EC 2.1.1.13). Genes: SVA_1277 (A0A1B4V5K7)
  (6S)-5-methyl-5,6,7,8-tetrahydrofolate + L-homocysteine = (6S)-5,6,7,8-tetrahydrofolate + L-methionine [RHEA:11172]

Pathway: L-methionine biosynthesis via de novo pathway (amino-acid biosynthesis) in Sulfurifustis variabilis.
